Organism: Lupinus albus. Proteins placed by automatic annotation (unreviewed entries).

Sub-pathway: myo-inositol from D-glucose 6-phosphate
Step 1 of 2: inositol-3-phosphate synthase (EC 5.5.1.4). Genes: Lalb_Chr11g0075281 (A0A6A4PTL3), Lalb_Chr08g0231181 (A0A6A5MIG9)
  D-glucose 6-phosphate = 1D-myo-inositol 3-phosphate [RHEA:10716]
Step 2 of 2: inositol-phosphate phosphatase (EC 3.1.3.25). Genes: Lalb_Chr20g0119321 (A0A6A4NXR5), Lalb_Chr11g0072281 (A0A6A5P7P4)
  a myo-inositol phosphate + H2O = myo-inositol + phosphate [RHEA:24056]

Pathway: myo-inositol biosynthesis (polyol metabolism) in Lupinus albus.
